Organism: Camellia sinensis
Source: TeaCyc enzyme list, placed on PMN pathways by enzyme name (computationally predicted pathway/genome database)

Reactions in order:
1. S-adenosyl-L-methionine + salicylate => methylsalicylate + S-adenosyl-L-homocysteine (EC 2.1.1.274)
   enzyme: salicylate 1-O-methyltransferase, encoded by CSS0004017, CSS0008384, CSS0031161, CSS0035688

Genes (4): CSS0004017, CSS0008384, CSS0031161, CSS0035688

The pathway described above is: methylsalicylate biosynthesis

Identifier: PWY18C3-22
Pathway class: Salicylate Biosynthesis
Linked pathways: methylsalicylate -> methylsalicylate degradation -> phenylpropanoid volatiles glycoconjugation (tomato); salicylate -> salicylate biosynthesis II
Expected taxonomic range: Magnoliopsida
Expected taxonomic range: Magnoliopsida
References: PMID 9881368, 24692651, 23955880, 26197563, 16222805, 11960742, 20462477, 23383981, 12921438, 8880210, 17810266, 15283665, 17904410, 17916738, 17916698, 19131332, 21311035, 20070566, 20059742

Summary (from the reference record of this pathway):
The organic volatile methylsalicylate is one of the more than 400 identified volatile organic compounds (VOCs) in plants detected so far [PMID 9881368] which play important roles in defining taste and aroma in fruits such as tomato [PMID 24692651]. But VOCs also represent compounds involved in plant defense through luring predators to plants preyed on by pests [PMID 23955880, 26197563, 16222805] and reproductive biology by attracting pollinators [PMID 11960742, 20462477, 23383981, 12921438]. Although hundreds of VOCs have been found in tomato, methylsalicylate belongs to the few aroma and flavor forming volatile compounds which are above the range of olfactory threshold perceivable by humans. Methylsalicylate is the principal compound (98%) found in essential oil of the perennial plant wintergreen (Gaultheria procumbens) and has been frequently used as food and medicinal additive claimed to have contributed to a drop in cardiovascular mortality in the United States. On the other side, methylsalicylate has also been under investigation because of potential poisoning effects on humans [PMID 8880210]. The catalyzing enzyme, i.e. salicylate 1-O-methyltransferase has been first characterized from Clarkia breweri which is also a member of a new methyltransferase family referred to as SABATH. Salicylate is known as an hormone that is involved in systemic disease resistant in plants, also referred to as systemic acquired resistance (SAR) [PMID 17810266, 15283665, 17904410] but growing evidence points to methylsalicylate as the transmitted signal [PMID 17916738, 17916698, 19131332, 21311035]. However, in order to initiate SAR methylsalicylate must be converted back to salicylate at the target location because in many cases O-methylester of plant hormones have been shown to be ineffective (see methylsalicylate degradation). In tomato, a cDNA encoding a salicylate O-methyltransferase (SAMT1) has been identified, cloned and expressed in E. coli and subsequently subjected to biochemical assays to determine catalytic properties of the enzyme [PMID 20070566]. It could be demonstrated that the SAMT1 encoded protein was very specific for salicylate forming methylsalicylate, hence acting as a salicylate 1-O-methyltransferase. This finding was confirmed by in vivo experiments with sense and antisense transgenic plants either producing significantly more methylsalicylate than control plants or significantly less of the methylsalicylate product [PMID 20070566]. In addition, silencing SAMT1 resulted in a higher infection rate by spider mites (Tetranychus urticae) in tomato because this plant pest became virtually undetectable for their predators. The switching-off of SAMT1 also made tomato plants more prone towards the root fungus Fusarium oxysporum indicating that SAMT1 and its encoded enzyme is able to interfere with direct and indirect plant defense reactions [PMID 20059742].
